# miR-148/152 (seed CAGUGCA)

Organism: Pan troglodytes
Source: TargetScanHuman 8.0
Method: default predictions from seed matches in 3' UTRs; a lower score predicts stronger repression; sites lie in this species' sequence aligned to the human 3' UTR, and genes are matched by the human symbol

Members: ptr-miR-148a UCAGUGCACUACAGAACUUUGU; ptr-miR-148b UCAGUGCAUCACAGAACUUUGU; ptr-miR-152 UCAGUGCAUGACAGAACUUGG

Cumulative weighted context++ score -0.4 or lower (173):
ABCD3, ABL2, AC135178.1, ACVR1, ADGRB3, AGFG1, AGO4, AHDC1, ARFIP1, ARK2N, ARL8B, ARRDC3, ATP2B4, ATP6AP2, B4GALT5, B4GALT6, BARHL2, BHLHE41, BICC1, BTAF1, BTBD3, C15orf27, C1GALT1, C3orf58, C5orf30,
C7orf60, C7orf71, CABP7, CAND1, CCDC6, CCT6A, CDC14A, CDK19, CDK5R1, CHST1, CLCN6, CNTN4, CTSA, CUL5, CYB5R4, DDAH1, DDX6, DNMT1, DOCK6, DYNLL2, EIF4E3, ELAVL4, ELF5, EOGT, ERBB3,
ERRFI1, FAM168B, FAM81A, FBXO28, FEZ2, FXR1, GADD45A, GLRX5, GPATCH8, GTF2H1, HLA-DQB2, HOMER1, HOXC8, INHBB, INO80, ITGA11, ITGA9, KAT7, KCNJ6, KIAA0232, KLF5, KLF6, LDLR, LIPA, LRP2,
LYSMD2, MACROH2A1, MAF, MAFB, MAP3K9, MARCHF3, MDFIC, MDM4, MEOX2, MIER1, MITF, MMD, MMP15, MRAS, MTF1, MTMR14, MTMR9, MXD1, NDP, NEURL4, NFYA, NOG, NPEPL1, NPTN, NPTX1,
NR2C2AP, NRAS, NRP1, OBI1, OSBPL11, OTX2, PBXIP1, PDIA3, PHAX, PIGA, PLAA, PNPLA6, PNRC2, POU3F2, PPP1R10, PPP6R1, PRNP, PRR15, PSEN1, PTEN, QKI, RAB24, RAB34, RGMA, RICTOR,
ROBO1, ROCK1, RPS6KA5, RTN4, S1PR1, SESN2, SESTD1, SGMS1, SIRT7, SKP1, SLC25A44, SLC2A1, SMIM12, SNN, SNX27, SNX3, SOS1, SOS2, SPRYD7, SRSF11, ST8SIA3, STX3, SZRD1, TEK, TGFA,
TMED7, TMEM170A, TMEM54, TMSB10, TMSB4X, TNRC6A, TNRC6C, TRAK2, UBAP2L, UBE2D1, UCP3, UGT8, USP33, USP48, USP6, VMP1, WDR20, WDR47, XPO4, YPEL3, ZDHHC7, ZNF274, ZNF618

Score from -0.4 to -0.2 (372):
ABCA1 ABCB10 AC068987.1 AC140061.12 ADAM10 ADAM17 ADAMTS15 ADAMTS18 ADAMTS5 ADCY2 ADGRF5 AGO1 AKAP1 ALCAM AMMECR1 ANKRD13A AP1G1 AP4E1 AQP11 ARFGEF1 ARHGAP21 ARHGEF12 ARL6IP1 ARPP19 ASPH
ATG4D ATP11A ATP2A2 ATP7A ATP8A1 ATXN1 ATXN7L1 BACH2 BAZ2B BBX BCL7A BCL7B BCLAF3 BMP3 BRPF1 C12orf79 C16orf52 C16orf70 C2orf91 C5orf24 C6orf62 CAMK2A CAMSAP1 CAMSAP2 CANX
CAPRIN1 CASZ1 CAV2 CCDC85A CDC25B CDH20 CDH7 CDK13 CDK14 CDK6 CDK8 CDKN1B CEBPG CEP55 CEP63 CERS5 CERS6 CHD1 CHD7 CHMP4B CLOCK CLVS2 CNOT6 CNOT7 COL2A1
COL4A1 COL6A3 CPEB4 CS CSF1 CTTNBP2NL CYTH3 DCK DCP2 DCUN1D4 DEDD DENND4C DHRS13 DLG2 DLL4 DMPK DMRTA2 DMXL1 DNAJB12 DNAJB4 DNAJC16 DRGX DSTYK DUSP1 DYRK1A
DYRK1B E2F3 E2F7 EDNRA EFNB2 EGFR EGR3 ELAPOR2 ELAVL2 EMX2 EPAS1 EPN2 EPS15 ERLIN1 ESCO1 ESR1 ESRRG EYA3 F3 FAM161A FAM184A FAM21A FAM21B FAM21C FAM234A
FAM43A FBN1 FBN3 FBXL19 FBXO33 FLJ00418 FMR1 FNBP1L FOXF1 FOXK2 GAP43 GAPVD1 GAS1 GDF6 GJD2 GMFB GPCPD1 GPM6A GPR137C GRID2 HECW2 HIF1AN HLA-DQB1 HLF HMGA2
HMGB3 HSP90B1 IL6ST ITGA5 ITGB8 ITPK1 ITSN2 JARID2 JMY JPH3 KCND3 KCNQ4 KDM7A KIAA0226 KIAA1549 KIT KLF4 KPNA1 KPNA4 LAMA4 LBR LCOR LEPROTL1 LIN28A LIN28B
LMAN1 LMTK2 LNPEP LRCH1 LRFN1 LRP4 LRRC41 LTBP1 LYRM2 LYSMD3 MAF1 MAFG MAP2K1 MAP3K4 MARCHF2 MAX MBOAT2 MCM3AP MDGA2 MED12L MIGA2 MLEC MLLT10 MLLT6 MMS19
MNT MOB1B MOSPD1 MPPED2 MSI2 MTCL1 MTMR1 MTMR10 MTMR12 MTSS2 MYBL1 NAA15 NAP1L1 NAT14 NCEH1 NECTIN1 NEUROD1 NHS NOL4 NOVA1 NR2E1 NSD2 ORMDL1 OSTF1 OTUD4
PAG1 PAN3 PAPD4 PAQR9 PCYT1B PDE4B PDE4D PDE7A PDK4 PHACTR2 PHF20 PHF24 PI4KA PIGG PIK3C2A PIK3CA PIK3R3 PITPNM2 PLPP3 PNPLA2 PPARD PPARGC1A PPFIA2 PPP1CB PPP1R12A
PPP1R7 PRICKLE2 PRKAA1 PRKAG2 PRRG1 PTGES3 PTGR3 PTPN14 PTPRA PTPRM PWWP3B RAB12 RAB14 RAB39B RALBP1 RALY RASAL1 RASSF8 RBM24 RBM3 RC3H1 RELCH RLIM RNF38 RNF44
RNPEPL1 ROBO2 RORB RSBN1L SBF2 SECISBP2L SEMA4F SERBP1 SFMBT1 SGCB SH2B3 SIK1 SIX4 SKIDA1 SLC13A2 SLC16A6 SLC24A4 SLC71A2 SLC7A5 SLF2 SMAD5 SNAP91 SNX2 SOCS3 SOX5
SPIRE1 SRPK2 SSR1 ST18 STARD13 STK38L STOX2 STRADB STT3A STX11 STX6 STXBP5 STYX SULF1 SYNJ1 SYT1 SYT2 TAF1D TAF4 TAF4B TANC1 TBC1D5 TBPL1 TCF4 TEAD1
TERF2 TET2 TFDP2 TFRC TGFB2 TGFBRAP1 TGIF2 TIGD5 TMEM121B TMEM127 TMEM52B TMEM63B TMEM9B TNFRSF1B TRPS1 TSPAN18 TSPYL1 TTBK2 TUBB6 TXNIP UBA6 UBE2D3 UBE2W UBE4B UBXN1
UHMK1 ULK3 UNC79 USP38 USP47 VASH2 VSNL1 WASL WNT10B YTHDC2 ZBED4 ZBTB18 ZBTB8A ZC3H12C ZCCHC2 ZDHHC17 ZDHHC23 ZFPM2 ZNF217 ZNF268 ZNF821 ZNRF1

Score weaker than -0.2, or not scored (244):
SH3PXD2A, ANKRD52, C20orf112, DPP9, CNNM2, HSPA4L, GPR180, ZDHHC2, SLITRK3, C6orf222, SLC35F1, SPTY2D1, FBXO11, VSIG10, EML6, CCNA2, MET, TTC38, ACHE, FANCA, AGO3, POU4F2, SLC2A14, PPP1R3B, RBFOX2,
UBN2, FUBP1, UBE3B, SLC43A2, SNRK, CAMKK1, CNR1, CTD-2140B24.4, PATL1, CBLB, MGAT5, FGF2, TMEM120B, CADM1, WNT1, PHIP, SNX17, AMER1, ELMO1, ATG14, ADAMTS19, SMIM17, SYNCRIP, DCP1A, DYRK2,
TXLNG, ZFYVE26, KDM2B, DSC2, IPO5, RUNX1T1, ABCB7, ZFHX3, FRYL, AC012215.1, MTA2, SCN8A, ENTPD5, MECP2, ARHGEF17, SPRY3, PPP1R9A, MOGS, INSIG2, WAPL, KDM6B, FIGN, BAZ2A, NEURL1B, ADAM22,
RAB35, RORA, PODXL, NLK, SLC24A2, PTCD3, KDM5A, TSPOAP1, RAB10, ATXN3, JMJD1C, SOX11, BCL2L11, DUSP3, NRD1, FCHSD1, USP37, YOD1, SSBP3, TNRC6B, PHF3, SBNO1, GGA2, ARHGAP20, HAUS5,
C11orf30, B4GALT2, BNIP2, C1orf35, MRPS10, GABRA1, NSD1, LONRF3, UNC5D, MAP1B, RAI14, BRWD3, NUFIP2, TMEM164, DUSP16, RP11-1055B8.7, SNPH, CSNK2A1, COG5, SLC7A11, CHRNB2, VAV2, KIAA1217, DCUN1D3, ANK2,
FMNL3, ETV3, NCS1, SH3KBP1, ISM1, CEP72, CEP97, RMND5A, SERPINE1, PREX1, GSR, ETV1, EPB41L1, PLA2G15, UGCG, TENT5A, PPP2R5E, KMT2A, TMEM11, C1H1orf50, TRIP12, DLL1, GBP2, NUDT3, SLC5A3,
SOBP, NUP43, LGALS8, DGCR8, SMARCD1, BCL2L2, NCAM1, HIPK3, MPP2, CAST, TNPO1, ACVR2B, PPARGC1B, MRPS25, OXSR1, SLC45A3, FUT9, SLC2A3, ZBTB16, EPHA8, GRIN2B, CBX5, SLF1, HDGF, NCKAP1,
USP32, NCOA1, PDE5A, NFAT5, TIMM8A, CLCN3, MYO9A, RPUSD1, PTPRD, KANSL1, DICER1, LIMD2, RCC2, RYBP, CFL2, TSPAN31, SUGT1, NFE2L1, YWHAB, SPIN1, KLHL18, IL15, LRP8, FLOT2, KLC2,
SLC30A9, ARF4, MMP19, MED1, SMURF2, VCF1, AJUBA, MAP4K2, RFX7, ARID3A, ETV5, IL18BP, MAP3K2, CNIH4, NGLY1, NCOR1, DNAJC18, PRR5L, TBL1XR1, SESN3, GRIN2A, CHD9, MGAT4A, PICALM, NOVA2,
TOMM70, MOCOS, ZNF704, PPP1R9B, SMS, VCF2, CCNK, MGLL, IGF1, SMAD2, KCNN3, KCNH1, ING2, ETNK1, BEST1, CPD, EXTL3, ZBTB20, GRAMD1B
